Protein-protein interactions at synapses

Organism: Danio rerio
Source: Reactome R-DRE-6794362

Inferred computationally, by protein orthology, from the curated human pathway; names of forms and residue numbers follow that pathway's proteins.

Evidence (PubMed): 17299456, 18923512, 17275284, 16337695, 16337696

Part of: Neuronal System
Contains the pathways:
- Receptor-type tyrosine-protein phosphatases
- Neurexins and neuroligins
- Synaptic adhesion-like molecules

Participating genes (sub-pathways included) (46): A0A8M1PS86, E7FE43, E7FGL8, E9QF02, F1QDE5, caskb, dlg1a, dlg4b, epb41b, epb41l3b, epb41l5, flot1a, flot2b, fmoda, gria1a, gria3b, gria4b, grin1b, grin2bb, grin2da, grm1a, grm5b, homer1b, homer2, homer3b, lrfn1, lrrc4ba, lrrtm1, nlgn1, nlgn2a, nlgn3a, nlgn4xa, nrxn1a, nrxn2b, nrxn3a, ppfia1, ppfia3, ppfibp1b, ppfibp2b, ptprfb, rtn1a, rtn1b, rtn4b, si:cabz01090165.1, wu:fc23c09, zgc:113307